N(7)-methylguanine-tRNA biosynthesis in Corynebacterium stationis

Class: tRNA modification. Proteins placed by automatic annotation (unreviewed entries).

Member: tRNA (guanine(46)-N(7))-methyltransferase (EC 2.1.1.33). Genes: trmB (AYJ05_06305, A0A0X8VFV2)
  guanosine(46) in tRNA + S-adenosyl-L-methionine = N(7)-methylguanosine(46) in tRNA + S-adenosyl-L-homocysteine [RHEA:42708]
